# Propanoate metabolism - Terrisporobacter mayombei
KEGG pathway tmy00640
Organism: Terrisporobacter mayombei (Prokaryotes > Bacteria > Clostridia > Terrisporobacter)
Derived from the reference map by orthology, which does not show that the pathway is active here.
Class: Metabolism > Carbohydrate metabolism

## Propanoyl-CoA metabolism, propanoyl-CoA => succinyl-CoA (module M00741, partly present)
Step 1: Propanoyl-CoA => (S)-Methylmalonyl-CoA. Reaction R01859. No gene is listed for this step.
Step 2: (S)-Methylmalonyl-CoA <=> (R)-Methylmalonyl-CoA. (R)-Methylmalonyl-CoA <=> (S)-Methylmalonyl-CoA (R02765, EC 5.1.99.1). Catalysed by methylmalonyl-CoA/ethylmalonyl-CoA epimerase: epi (TEMA_35920).
Step 3: (R)-Methylmalonyl-CoA <=> Succinyl-CoA (R00833, EC 5.4.99.2). Catalysed by methylmalonyl-CoA mutase, N-terminal domain: scpA_2 (TEMA_35890); methylmalonyl-CoA mutase, C-terminal domain: mcm (TEMA_35900).

## Further reactions
* (Z)-But-2-ene-1,2,3-tricarboxylate <=> (2S,3R)-3-Hydroxybutane-1,2,3-tricarboxylate. (2S,3R)-3-Hydroxybutane-1,2,3-tricarboxylate <=> (Z)-But-2-ene-1,2,3-tricarboxylate + H2O (R04425, EC 4.2.1.99). Catalysed by aconitate hydratase A / 2-methylisocitrate dehydratase: leuC (TEMA_09000).
* Propanoyl phosphate <=> Propanoyl-CoA. Propanoyl-CoA + Orthophosphate <=> Propanoyl phosphate + CoA (R00921, EC 2.3.1.8). Catalysed by putative phosphotransacetylase: pduL_2 (TEMA_40420).
* 2-Oxobutanoate <=> Propanoyl-CoA. 2-Oxobutanoate + CoA <=> Propanoyl-CoA + Formate (R06987, EC 2.3.1.54). Catalysed by formate C-acetyltransferase: pflB (TEMA_25810).
* Enzyme N6-(dihydrolipoyl)lysine => Enzyme N6-(lipoyl)lysine. Enzyme N6-(dihydrolipoyl)lysine + NAD+ <=> Enzyme N6-(lipoyl)lysine + NADH + H+ (R07618, EC 1.8.1.4). Catalysed by dihydrolipoyl dehydrogenase: lpdA (TEMA_26100).
* Propanoate <=> Propanoyl phosphate. ATP + Propanoate <=> ADP + Propanoyl phosphate (R01353, EC 2.7.2.1). Catalysed by acetate kinase: ackA (TEMA_19000).
* Propenoyl-CoA => Propanoyl-CoA. Propanoyl-CoA + NAD+ <=> Propenoyl-CoA + NADH + H+ (R10161, EC 1.3.1.95). Catalysed by acrylyl-CoA reductase (NADH): acrC (TEMA_03220).
* beta-Alanine <=> 3-Oxopropanoate. beta-Alanine + 2-Oxoglutarate <=> 3-Oxopropanoate + L-Glutamate (R00908, EC 2.6.1.19). Catalysed by 4-aminobutyrate aminotransferase: TEMA_17170.
* Acetyl-CoA => Malonyl-CoA. ATP + Acetyl-CoA + HCO3- <=> ADP + Orthophosphate + Malonyl-CoA (R00742, EC 6.4.1.2). Catalysed by acetyl-CoA carboxylase, biotin carboxylase subunit: accC (TEMA_19990), cfiB (TEMA_35220); acetyl-CoA carboxylase carboxyl transferase subunit alpha: accA (TEMA_35240); acetyl-CoA carboxylase carboxyl transferase subunit beta: accD (TEMA_35230); acetyl-CoA carboxylase biotin carboxyl carrier protein: accB (TEMA_20000), TEMA_35200.
* 2-Hydroxybutanoic acid <=> 2-Oxobutanoate. 2-Hydroxybutanoic acid + NAD+ <=> 2-Oxobutanoate + NADH + H+ (R01000, EC 1.1.1.27). Catalysed by L-lactate dehydrogenase: ldh_1 (TEMA_08600), ldh_2 (TEMA_23220).
* Glycerone phosphate => Methylglyoxal. Glycerone phosphate <=> Methylglyoxal + Orthophosphate (R01016, EC 4.2.3.3). Catalysed by methylglyoxal synthase: mgsA (TEMA_22410).
* Hydroxyacetone => Propane-1,2-diol. Propane-1,2-diol + NAD+ <=> Hydroxyacetone + NADH + H+ (R10717, EC 1.1.1.6). Catalysed by glycerol dehydrogenase: dhaD (TEMA_07840).
* (S)-Lactaldehyde <=> Methylglyoxal. (S)-Lactaldehyde + NADP+ <=> Methylglyoxal + NADPH + H+ (R02260, EC 1.1.1.283). Catalysed by methylglyoxal/glyoxal reductase: yvgN_1 (TEMA_01010), yvgN_3 (TEMA_24850).
* (S)-Lactaldehyde <=> Methylglyoxal. (S)-Lactaldehyde + NAD+ <=> Methylglyoxal + NADH + H+ (R10715, EC 1.1.1.6). Catalysed by glycerol dehydrogenase: dhaD.

## Compounds on the reference map, across all species
Acetyl-CoA; Oxaloacetate; Succinate; Thiamin diphosphate; Malonyl-CoA; Succinyl-CoA; beta-Alanine; Propanoyl-CoA; 2-Oxobutanoate; Glycerone phosphate; Propanoate; (S)-Lactate; 3-Oxopropanoate; (S)-Lactaldehyde; Propanal; Acrylic acid; Methylglyoxal; Propane-1,2-diol; (S)-Methylmalonyl-CoA; Propynoate; Lactoyl-CoA; Propenoyl-CoA; 3-Hydroxypropanoate; (R)-Methylmalonyl-CoA; Methylmalonate; 2-Methylcitrate; beta-Alanyl-CoA; Propanoyl phosphate; (Z)-But-2-ene-1,2,3-tricarboxylate; (2S,3R)-3-Hydroxybutane-1,2,3-tricarboxylate; Hydroxyacetone; 3-Hydroxypropionyl-CoA; Propane-1-ol; Propionyladenylate; 2-Hydroxybutanoic acid; 3-Oxopropionyl-CoA; (S)-Methylmalonate semialdehyde; Enzyme N6-(lipoyl)lysine; Enzyme N6-(dihydrolipoyl)lysine; 2-(alpha-Hydroxypropyl)thiamine diphosphate; Enzyme N6-(S-propyldihydrolipoyl)lysine; 2-Methyl-trans-aconitate

## Related pathways
* Glycolysis / Gluconeogenesis; Citrate cycle (TCA cycle); Glycine, serine and threonine metabolism; Cysteine and methionine metabolism; Valine, leucine and isoleucine degradation; beta-Alanine metabolism; Pyruvate metabolism; C5-Branched dibasic acid metabolism; Pantothenate and CoA biosynthesis
